AMP biosynthesis via salvage pathway in Rhizobium oryziradicis

Class: Purine metabolism. Proteins placed by automatic annotation (unreviewed entries).

Sub-pathway: AMP from ADP
Step 1 of 1: adenylate kinase (EC 2.7.4.3). Genes: adk (BJF95_20765, A0A1Q8ZNM4)
  AMP + ATP = 2 ADP [RHEA:12973]

Sub-pathway: AMP from adenine
Step 1 of 1: adenine phosphoribosyltransferase (EC 2.4.2.7). Genes: apt (BJF95_07405, A0A1Q8ZQT1)
  AMP + diphosphate = 5-phospho-alpha-D-ribose 1-diphosphate + adenine [RHEA:16609]
